Pathway: Acarbose and validamycin biosynthesis - Aeromonas allosaccharophila
KEGG pathway aall00525
Organism: Aeromonas allosaccharophila (Prokaryotes > Bacteria > other Gammaproteobacteria > Aeromonas)
Derived from the reference map by orthology, which does not show that the pathway is active here.
Class: Metabolism > Biosynthesis of other secondary metabolites

## Reactions
- D-Glucose 1-phosphate => dTDP-glucose. dTTP + D-Glucose 1-phosphate <=> Diphosphate + dTDP-glucose (R02328, EC 2.7.7.24). Catalysed by glucose-1-phosphate thymidylyltransferase: rfbA (I6G90_01150).
- dTDP-glucose => dTDP-4-oxo-6-deoxy-D-glucose. dTDP-glucose <=> dTDP-4-oxo-6-deoxy-D-glucose + H2O (R06513, EC 4.2.1.46). Catalysed by dTDP-glucose 4,6-dehydratase: rfbB (I6G90_01140).
